Citrulline-nitric oxide cycle

Organism: Eragrostis tef
Source: Plant Reactome R-ETE-5633340; GO: nitric oxide biosynthetic process (GO:0006809)

Inferred computationally, by protein orthology, from the curated rice pathway; names of forms and residue numbers follow that pathway's proteins.

Parent pathway: Amino acid metabolism

Steps (the source gives no order; links and order are inferred where one step's product is used by another):

1. L-arginine+NADPH+H++oxygen->L-citrulline+nitric oxide+NADP++H2O
Reaction: L-Arg + NADPH + H+ + O2 => L-Cit + NO + NADP+ + H2O
Compartment: plastid stroma
Catalyst: Homologues of nitric-oxide synthase (LOC_Os02g01440), nitric-oxide synthase activity (EC 1.14.13.39)
Where:
  L-Arg = L-argininium(1+)
  L-Cit = L-citrulline zwitterion
  NO = nitric oxide
  Homologues of nitric-oxide synthase (LOC_Os02g01440) = any of Et_1B_012835, Et_1A_008050
Followed by: step 2

2. Conversion of L-citrulline to L-argininosuccinate
Reaction: L-Asp + L-Cit + ATP => N-(L-Arginino)succinate + PPi + adenosine 5'-monophosphate
Compartment: plastid stroma
Catalyst: Homologues of argininosuccinate synthase, argininosuccinate synthase activity (EC 6.3.4.5)
Where:
  L-Asp = L-aspartate(1-)
  N-(L-Arginino)succinate = (N(omega)-L-arginino)succinate(1-)
  Homologues of argininosuccinate synthase = any of Et_10B_002933, Et_5A_042145, Et_10A_000776
Follows, from another pathway: Conversion of L-Ornithine to L-citrulline (in Arginine biosynthesis)

Participating genes (5): Et_10A_000776, Et_10B_002933, Et_1A_008050, Et_1B_012835, Et_5A_042145